Pathway: Protein export - Legionella waltersii
KEGG pathway lwa03060
Organism: Legionella waltersii (Prokaryotes > Bacteria > other Gammaproteobacteria > Legionella)
Projected from a reference pathway through KEGG orthologs, so not all of it need apply to this organism.
Class: Genetic Information Processing > Folding, sorting and degradation

The protein export is the active transport of proteins from the cytoplasm to the exterior of the cell, or to the periplasmic compartment in Gram-negative bacteria. The sec dependent pathway is the general protein export system that transports newly synthesized proteins into or across the cell membrane. The translocation channel is formed from a conserved trimeric membrane protein complex, called the Sec61/SecY complex. The twin-arginine translocation (Tat) pathway is another protein transport system that transports folded proteins in bacteria, archaea, and chloroplasts. Many Tat systems comprise three functionally different membrane proteins, TatA, TatB, and TatC, but TatA and TatE seem to have overlapping functions, with TatA having by far the more important role.

Genes:
  secY (SAMEA4504053_0669): preprotein translocase, SecY subunit [K03076]
  secG (SAMEA4504053_3291): protein-export membrane protein secG (preprotein translocase subunit) [K03075]
  secD (SAMEA4504053_2244): protein export protein [K03072]
  secF (SAMEA4504053_2243): protein-export membrane protein SecF [K03074]
  yajC (SAMEA4504053_2245): SecYEG protein translocase auxillary subunit [K03210]
  yidC (SAMEA4504053_3513): preprotein translocase YidC subunit [K03217]
  secA (SAMEA4504053_1697): preprotein translocase, secretion protein SecA [K03070; EC 7.4.2.8]
  secB (SAMEA4504053_2543): preprotein translocase SecB subunit [K03071]
  ffh (SAMEA4504053_0717): signal recognition particle subunit SRP54 [K03106; EC 3.6.5.4]
  ftsY (SAMEA4504053_3175): cell division membrane protein FtsY [K03110]
  tatA (SAMEA4504053_3437): sec-independent protein translocase protein TatA [K03116]
  tatB (SAMEA4504053_3438): sec-independent protein translocase protein TatB [K03117]
  tatC (SAMEA4504053_3450): sec-independent (periplasmic) protein translocase protein TatC [K03118]
  lepB (SAMEA4504053_2073): signal peptidase I (lepB-1) [K03100; EC 3.4.21.89]
  lspA (SAMEA4504053_1274): signal peptidase II [K03101; EC 3.4.23.36]
